EMBL GEMs Bacillus enclensis SGD 1123: Transport, Outer Membrane Porin
Organism: Bacillus enclensis SGD 1123
86 reactions and 2 genes.
The model file names no subsystems; reactions are grouped by the subsystem or pathway that their identifiers have in BiGG, VMH, KEGG or MetaCyc, so a group may be only a fragment of its pathway.

reaction | equation | compartment | EC | gene rule | PMID
23CAMPtex: 23cAMP transport via diffusion (extracellular to periplasm) | 2',3'-Cyclic AMP [extracellular space] <-> 2',3'-Cyclic AMP [periplasm] | several | - | - | -
23CCMPtex: 23cCMP transport via diffusion (extracellular to periplasm) | 2',3'-Cyclic CMP [extracellular space] <-> 2',3'-Cyclic CMP [periplasm] | several | - | - | -
23CGMPtex: 23cGMP transport via diffusion (extracellular to periplasm) | 2',3'-Cyclic GMP [extracellular space] <-> 2',3'-Cyclic GMP [periplasm] | several | - | - | -
23CUMPtex: 23cUMP transport via diffusion (extracellular to periplasm) | 2',3'-Cyclic UMP [extracellular space] <-> 2',3'-Cyclic UMP [periplasm] | several | - | - | -
3hoxpactex: 3 hydroxyphenylacetic acid transport via diffusion extracellular to periplasm | 3 Hydroxyphenylacetic acid [extracellular space] <-> 3 Hydroxyphenylacetic acid [periplasm] | several | - | WP_058299839.1 | -
3PEPTtex: LalaDgluMdap (tripeptide) transport via diffusion (extracellular to periplasm) | L-alanine-D-glutamate-meso-2,6-diaminoheptanedioate [extracellular space] <-> L-alanine-D-glutamate-meso-2,6-diaminoheptanedioate [periplasm] | several | - | - | -
ACACtex: Acetoacetate transport via diffusion (extracellular to periplasm) | Acetoacetate [extracellular space] <-> Acetoacetate [periplasm] | several | - | - | -
ACtex: Acetate transport via diffusion (extracellular to periplasm) | Acetate [extracellular space] <-> Acetate [periplasm] | several | - | WP_058298964.1 | -
AGMtex: Agmatine transport via diffusion (extracellular to periplasm) | Agmatine [extracellular space] <-> Agmatine [periplasm] | several | - | - | -
ALAtex: L-alanine transport via diffusion (extracellular to periplasm) | L-Alanine [extracellular space] <-> L-Alanine [periplasm] | several | - | - | -
ANHGMtex: GlcNAc-anhMurNAc transport via diffusion (extracellular to periplasm) | N-Acetyl-D-glucosamine(anhydrous)N-Acetylmuramic acid [extracellular space] <-> N-Acetyl-D-glucosamine(anhydrous)N-Acetylmuramic acid [periplasm] | several | - | - | -
ARBtex: L-arabinose transport via diffusion (extracellular to periplasm) | L-Arabinose [extracellular space] <-> L-Arabinose [periplasm] | several | - | - | -
ASPtex: L-aspartate transport via diffusion (extracellular to periplasm) | L-Aspartate [extracellular space] <-> L-Aspartate [periplasm] | several | - | - | -
BALAtex: Beta-alanine transport via diffusion (extracellular to periplasm) | Beta-Alanine [extracellular space] <-> Beta-Alanine [periplasm] | several | - | - | -
BUTSO3tex: Butanesulfonate transport via diffusion (extracellular to periplasm) | Butanesulfonate [extracellular space] <-> Butanesulfonate [periplasm] | several | - | WP_058298964.1 | -
BUTtex: Butyrate transport via diffusion (extracellular to periplasm) | Butyrate (n-C4:0) [extracellular space] <-> Butyrate (n-C4:0) [periplasm] | several | - | WP_058298964.1 | -
CA2tex: Calcium (Ca+2) transport via diffusion (extracellular to periplasm) | Calcium [extracellular space] <-> Calcium [periplasm] | several | 3.6.3.8 | WP_058298964.1 | -
CD2tex: Cadmium (Cd+2) transport via diffusion (extracellular to periplasm) | Cadmium [extracellular space] <-> Cadmium [periplasm] | several | - | WP_058298964.1 | -
CGLYtex: L-Cysteinylglycine transport via diffusion (extracellular to periplasm) | Cys-Gly [extracellular space] <-> Cys-Gly [periplasm] | several | - | - | -
CHLtex: Choline transport via diffusion (extracellular to periplasm) | Choline [extracellular space] <-> Choline [periplasm] | several | - | - | -
CITtex: Citrate transport via diffusion (extracellular to periplasm) | Citrate [extracellular space] <-> Citrate [periplasm] | several | - | - | -
CLBtex: Cellobiose transport transport via diffusion extracellular to periplasm | Cellobiose [extracellular space] <-> Cellobiose [periplasm] | several | - | WP_058299839.1 | -
CLBtpp: Cellobiose transport via permease | Cellobiose [periplasm] -> Cellobiose [cytosol] | several | - | - | -
CLtex: Chloride (Cl-1) transport via diffusion (extracellular to periplasm) | Chloride [extracellular space] <-> Chloride [periplasm] | several | - | WP_058298964.1 | -
CO2tex: CO2 transport via diffusion (extracellular to periplasm) | CO2 [extracellular space] <-> CO2 [periplasm] | several | - | WP_058298964.1 | -
COBALT2tex: Cobalt (Co+2) transport via diffusion (extracellular to periplasm) | Co2+ [extracellular space] <-> Co2+ [periplasm] | several | - | WP_058298964.1 | -
CRNtex: L-carnitine transport via diffusion (extracellular to periplasm) | L-Carnitine [extracellular space] <-> L-Carnitine [periplasm] | several | - | - | -
CU2tex: Copper (Cu+2) transport via diffusion (extracellular to periplasm) | Cu2+ [extracellular space] <-> Cu2+ [periplasm] | several | - | WP_058298964.1 | -
CUtex: Copper (Cu+1) transport via diffusion (extracellular to periplasm) | Cu+ [extracellular space] <-> Cu+ [periplasm] | several | - | WP_058298964.1 | -
CYTDtex: Cytidine transport via diffusion (extracellular to periplasm) | Cytidine [extracellular space] <-> Cytidine [periplasm] | several | - | - | -
DARBtex: D-arabinose transport via diffusion (extracellular to periplasm) | D Arabinose [extracellular space] <-> D Arabinose [periplasm] | several | - | WP_058299839.1 | -
DCAtex: Decanoate transport via diffusion (extracellular to periplasm) | Decanoate (n-C10:0) [extracellular space] <-> Decanoate (n-C10:0) [periplasm] | several | - | - | -
DSERtex: D-serine transport via diffusion (extracellular to periplasm) | D-Serine [extracellular space] <-> D-Serine [periplasm] | several | - | - | -
ETOHtex: Ethanol transport via diffusion (extracellular to periplasm) | Ethanol [extracellular space] <-> Ethanol [periplasm] | several | - | WP_058298964.1 | -
FE2tex: Iron (II) transport via diffusion (extracellular to periplasm) | Fe2+ [extracellular space] <-> Fe2+ [periplasm] | several | - | WP_058298964.1 | -
FE3tex: Iron (III) transport via diffusion (extracellular to periplasm) | Fe3+ [extracellular space] <-> Fe3+ [periplasm] | several | - | WP_058298964.1 | -
FORtex: Formate transport via diffusion (extracellular to periplasm) | Formate [extracellular space] <-> Formate [periplasm] | several | - | WP_058298964.1 | -
FRULYStex: Fructoselysine transporter via diffusion (extracellular) | Fructoselysine [extracellular space] <-> Fructoselysine [periplasm] | several | - | - | -
FRUtex: D-fructose transport via diffusion (extracellular to periplasm) | D-Fructose [extracellular space] <-> D-Fructose [periplasm] | several | - | - | -
G3PGtex: Glycerophoglycerol transport via diffusion (extracellular to periplasm) | Glycerophosphoglycerol [extracellular space] <-> Glycerophosphoglycerol [periplasm] | several | - | - | -
GALtex: D-galactose transport via diffusion (extracellular to periplasm) | D-Galactose [extracellular space] <-> D-Galactose [periplasm] | several | - | - | -
GLCURtex: D-glucuronat transport via diffusion (extracellular to periplasm) | D-Glucuronate [extracellular space] <-> D-Glucuronate [periplasm] | several | - | WP_058298964.1 | -
GLYC3Ptex: Glycerol-3-phosphate transport via diffusion (extracellular to periplasm) | Glycerol 3-phosphate [extracellular space] <-> Glycerol 3-phosphate [periplasm] | several | - | - | -
GLYCtex: Glycerol transport via diffusion (extracellular to periplasm) | Glycerol [extracellular space] <-> Glycerol [periplasm] | several | - | WP_058298964.1 | -
GLYtex: Glycine transport via diffusion (extracellular to periplasm) | Glycine [extracellular space] <-> Glycine [periplasm] | several | - | - | -
GSNtex: Guanosine transport via diffusion (extracellular to periplasm) | Guanosine [extracellular space] <-> Guanosine [periplasm] | several | - | - | -
H2Otex: H2O transport via diffusion (extracellular to periplasm) | H2O [extracellular space] <-> H2O [periplasm] | several | - | WP_058298964.1 (can also be spontaneous) | -
H2Stex: H2s transport via diffusion (extracellular to periplasm) | Hydrogen sulfide [extracellular space] <-> Hydrogen sulfide [periplasm] | several | - | - | -
H2tex: Hydrogen transport via diffusion (extracellular to periplasm) | H2 [extracellular space] <-> H2 [periplasm] | several | - | WP_058298964.1 | -
HG2tex: Mercury (Hg+2) transport via diffusion (extracellular to periplasm) | Hg2+ [extracellular space] <-> Hg2+ [periplasm] | several | - | - | -
Htex: Proton transport via diffusion (extracellular to periplasm) | H+ [extracellular space] <-> H+ [periplasm] | several | - | WP_058298964.1 | -
HYXNtex: Hypoxanthine transport via diffusion (extracellular to periplasm) | Hypoxanthine [extracellular space] <-> Hypoxanthine [periplasm] | several | - | WP_058298964.1 | -
ILEtex: L-isoleucine transport via diffusion (extracellular to periplasm) | L-Isoleucine [extracellular space] <-> L-Isoleucine [periplasm] | several | - | WP_058298964.1 | -
Ktex: Potassium transport via diffusion (extracellular to periplasm) | Potassium [extracellular space] <-> Potassium [periplasm] | several | - | WP_058298964.1 | -
LALALGLUtex: L-alanyl-L-glutamate transport via diffusion (extracellular to periplasm) | L-alanine-L-glutamate [extracellular space] <-> L-alanine-L-glutamate [periplasm] | several | - | - | -
LEUtex: L-leucine transport via diffusion (extracellular to periplasm) | L-Leucine [extracellular space] <-> L-Leucine [periplasm] | several | - | WP_058298964.1 | -
LYStex: L-lysine transport via diffusion (extracellular to periplasm) | L-Lysine [extracellular space] <-> L-Lysine [periplasm] | several | - | WP_058298964.1 | -
MELIBtex: Melibiose transport via diffusion (extracellular to periplasm) | Melibiose [extracellular space] <-> Melibiose [periplasm] | several | - | - | -
MEOHtex: Methanol transport via diffusion (extracellular to periplasm) | Methanol [extracellular space] <-> Methanol [periplasm] | several | - | WP_058298964.1 | -
MG2tex: Magnesium (Mg+2) transport via diffusion (extracellular to periplasm) | Magnesium [extracellular space] <-> Magnesium [periplasm] | several | - | WP_058298964.1 | -
MNtex: Manganese (Mn+2) transport via diffusion (extracellular to periplasm) | Mn2+ [extracellular space] <-> Mn2+ [periplasm] | several | - | WP_058298964.1 | -
MOBDtex: Molybdate transport via diffusion (extracellular to periplasm) | Molybdate [extracellular space] <-> Molybdate [periplasm] | several | - | WP_058298964.1 | -
MSO3tex: Methanesulfonate transport via diffusion (extracellular to periplasm) | Methanesulfonate [extracellular space] <-> Methanesulfonate [periplasm] | several | - | WP_058298964.1 | -
NAtex: Sodium transport via diffusion (extracellular to periplasm) | Sodium [extracellular space] <-> Sodium [periplasm] | several | - | WP_058298964.1 | -
NH4tex: Ammonia transport via diffusion (extracellular to periplasm) | Ammonium [extracellular space] <-> Ammonium [periplasm] | several | - | WP_058298964.1 (can also be spontaneous) | -
NI2tex: Nickel transport via diffusion (extracellular to periplasm) | Nickel [extracellular space] <-> Nickel [periplasm] | several | - | WP_058298964.1 | -
NO2tex: Nitrite transport via diffusion (extracellular to periplasm) | Nitrite [extracellular space] <-> Nitrite [periplasm] | several | - | WP_058298964.1 | -
NO3tex: Nitrate transport via diffusion (extracellular to periplasm) | Nitrate [extracellular space] <-> Nitrate [periplasm] | several | - | WP_058298964.1 | -
OCTAtex: Octanoate transport via diffusion (extracellular to periplasm) | Octanoate (n-C8:0) [extracellular space] <-> Octanoate (n-C8:0) [periplasm] | several | - | - | -
PItex: Phosphate transport via diffusion (extracellular to periplasm) | Phosphate [extracellular space] <-> Phosphate [periplasm] | several | - | WP_058298964.1 | -
PNTOtex: Pantothenate transport via diffusion (extracellular to periplasm) | (R)-Pantothenate [extracellular space] <-> (R)-Pantothenate [periplasm] | several | - | - | -
PPALtex: Propanal transport via diffusion (extracellular to periplasm) | Propanal [extracellular space] <-> Propanal [periplasm] | several | - | - | -
PPAtex: Propionate transport via diffusion | Propionate (n-C3:0) [extracellular space] <-> Propionate (n-C3:0) [periplasm] | several | - | WP_058298964.1 | -
PROGLYtex: L-Prolinylglycine transport via diffusion (extracellular to periplasm) | L-Prolinylglycine [extracellular space] <-> L-Prolinylglycine [periplasm] | several | - | - | -
PYRtex: Pyruvate transport via diffusion (extracellular to periplasm) | Pyruvate [extracellular space] <-> Pyruvate [periplasm] | several | - | WP_058298964.1 | -
RAFFtex: Raffinose transport transport via diffusion extracellular to periplasm | Raffinose [extracellular space] <-> Raffinose [periplasm] | several | - | WP_058299839.1 | -
SERtex: L-serine transport via diffusion (extracellular to periplasm) | L-Serine [extracellular space] <-> L-Serine [periplasm] | several | - | - | -
SO3tex: Sulfite transport via diffusion (extracellular to periplasm) | Sulfite [extracellular space] <-> Sulfite [periplasm] | several | - | WP_058298964.1 | -
SO4tex: Sulfate transport via diffusion (extracellular to periplasm) | Sulfate [extracellular space] <-> Sulfate [periplasm] | several | - | WP_058298964.1 | -
SUCCtex: Succinate transport via diffusion (extracellular to periplasm) | Succinate [extracellular space] <-> Succinate [periplasm] | several | - | - | -
SUCRtex: Sucrose transport transport via diffusion (extracellular to periplasm) | Sucrose [extracellular space] <-> Sucrose [periplasm] | several | - | - | -
TAURtex: Taurine transport via diffusion (extracellular to periplasm) | Taurine [extracellular space] <-> Taurine [periplasm] | several | - | WP_058298964.1 | -
THRtex: L-threonine transport via diffusion (extracellular to periplasm) | L-Threonine [extracellular space] <-> L-Threonine [periplasm] | several | - | - | -
TSULtex: Thiosulfate transport via diffusion (extracellular to periplasm) | Thiosulfate [extracellular space] <-> Thiosulfate [periplasm] | several | - | WP_058298964.1 | -
VALtex: L-valine transport via diffusion (extracellular to periplasm) | L-Valine [extracellular space] <-> L-Valine [periplasm] | several | - | WP_058298964.1 | -
Zn2tex: Zinc (Zn+2) transport via diffusion (extracellular to periplasm) | Zinc [extracellular space] <-> Zinc [periplasm] | several | - | WP_058298964.1 | -